Organism: Solanum tuberosum
Source: MapMan bin assignment (Mercator4 v7, UniTato)

Genes assigned to this bin (1):
- Soltu.DM.06G029800

MapMan bin: Cell wall organisation > hemicellulose > arabinogalactan > biosynthesis > beta-1,6-galactosyltransferase *(GALT29)
Identifier: 21.2.5.1.3
Parent bin: Cell wall organisation > hemicellulose > arabinogalactan > biosynthesis
